Organism: Porphyromonas gingivicanis. Proteins placed by automatic annotation (unreviewed entries).

Sub-pathway: pyridoxine 5'-phosphate from D-erythrose 4-phosphate
Step 2 of 5: 4-phosphoerythronate dehydrogenase (EC 1.1.1.290). Genes: pdxB (HQ36_01050, A0A0A2G9K8)
  4-phospho-D-erythronate + NAD(+) = (R)-3-hydroxy-2-oxo-4-phosphooxybutanoate + NADH + H(+) [RHEA:18829]
Step 3 of 5: phosphoserine transaminase (EC 2.6.1.52). Genes: serC (HQ36_06665, A0A0A2G515)
  4-(phosphooxy)-L-threonine + 2-oxoglutarate = (R)-3-hydroxy-2-oxo-4-phosphooxybutanoate + L-glutamate [RHEA:16573]
  O-phospho-L-serine + 2-oxoglutarate = 3-phosphooxypyruvate + L-glutamate [RHEA:14329]
Step 5 of 5: pyridoxine 5'-phosphate synthase (EC 2.6.99.2). Genes: pdxJ (HQ36_00905, A0A0A2G9I2)
  3-amino-2-oxopropyl phosphate + 1-deoxy-D-xylulose 5-phosphate = pyridoxine 5'-phosphate + phosphate + 2 H2O + H(+) [RHEA:15265]

Pathway: pyridoxine 5'-phosphate biosynthesis (cofactor biosynthesis) in Porphyromonas gingivicanis.
